L-tryptophan degradation via kynurenine pathway in Streptomyces radiopugnans

Class: Amino-acid degradation. Proteins placed by automatic annotation (unreviewed entries).

Sub-pathway: L-kynurenine from L-tryptophan
Step 1 of 2: tryptophan 2,3-dioxygenase (EC 1.13.11.11). Genes: kynA (SAMN05216481_11730, A0A1H9JC27), kynA (SAMN05216481_12018, A0A1H9JZC7)
  L-tryptophan + O2 = N-formyl-L-kynurenine [RHEA:24536]
